# Protein biosynthesis > aminoacyl-tRNA synthetase activities > phenylalanine-tRNA ligase heterodimer > subunit beta

Organism: Zostera marina
Source: MapMan bin assignment (PLAZA 5.0)

Genes assigned to this bin (2):
- Zosma02g16610
- Zosma02g09240

Identifier: 17.2.16.2
Parent bin: Protein biosynthesis > aminoacyl-tRNA synthetase activities > phenylalanine-tRNA ligase heterodimer
